Path2Models BMID000000141930: Valine, leucine and isoleucine degradation
Organism: Pyrenophora teres f. teres (strain 0-1)
32 reactions and 30 genes.
The model assigns no subsystems; reactions are grouped by the KEGG pathway of their KEGG reaction, so a group may be only a fragment of its pathway. Arrows are two-way because the pipeline did not curate directions.

1. succinyl-CoA:acetoacetate CoA-transferase, EC 2.8.3.5
   acetoacetate + succinyl-CoA(5-) <-> acetoacetyl-CoA(4-) + succinate(2-)  (intracellular)
   Genes: PTT_02799 or PTT_13311 or PTT_17323
   KEGG R00410

2. Acetyl-CoA:acetyl-CoA C-acetyltransferase, EC 2.3.1.16, 2.3.1.9
   CoA + acetoacetyl-CoA(4-) <-> 2 acetyl-CoA(4-)  (intracellular)
   Genes: PTT_11734 or PTT_13196
   KEGG R00238

3. acetyl-CoA:acetoacetyl-CoA C-acetyltransferase (thioester-hydrolysing, carboxymethyl-forming), EC 2.3.3.10, 4.1.3.5
   H(+) + CoA + (3S)-3-hydroxy-3-methylglutaryl-CoA(5-) <-> acetoacetyl-CoA(4-) + H2O + acetyl-CoA(4-)  (intracellular)
   Genes: PTT_13677
   KEGG R01978

4. (S)-3-hydroxy-3-methylglutaryl-CoA acetoacetate-lyase (acetyl-CoA-forming), EC 4.1.3.4
   acetoacetate + acetyl-CoA(4-) <-> (3S)-3-hydroxy-3-methylglutaryl-CoA(5-)  (intracellular)
   Genes: PTT_08653
   KEGG R01360

5. (S)-3-Hydroxy-3-methylglutaryl-CoA hydro-lyase (trans-3-methylglutaconyl-CoA-forming), EC 4.2.1.18
   H2O + 3-methylglutaconyl-CoA <-> (3S)-3-hydroxy-3-methylglutaryl-CoA(5-)  (intracellular)
   Genes: PTT_07044
   KEGG R02085

6. 3-Methylcrotonoyl-CoA:carbon-dioxide ligase (ADP-forming), EC 6.4.1.4
   H(+) + ADP + phosphate + 3-methylglutaconyl-CoA <-> ATP + 3-methylbut-2-enoyl-CoA + bicarbonate  (intracellular)
   Genes: PTT_11603
   KEGG R04138

7. 3-Hydroxyisopentyl-CoA hydro-lyase, EC 4.2.1.17
   H2O + 3-methylbut-2-enoyl-CoA <-> 3-hydroxyisovaleryl-CoA  (intracellular)
   Genes: PTT_08706
   KEGG R04137

8. 3-methylbutanoyl-CoA:(acceptor) 2,3-oxidoreductase, EC 1.3.8.4, 1.3.8.7, 1.3.99.10, 1.3.99.3
   H(+) + isovaleryl-CoA + FAD <-> H(+) + FADH2 + 3-methylbut-2-enoyl-CoA  (intracellular)
   Genes: PTT_18717 or PTT_15669 or PTT_16712
   KEGG R04095

9. (2S,3S)-3-Hydroxy-2-methylbutanoyl-CoA hydro-liase, EC 4.2.1.17
   H2O + 2-methylbut-2-enoyl-CoA <-> (2S,3S)-3-hydroxy-2-methylbutanoyl-CoA(4-)  (intracellular)
   Genes: PTT_08706
   KEGG R04204

10. R07599, EC 1.2.4.4
   2 H(+) + 3-methyl-2-oxobutanoate + Thiamine diphosphate <-> CO(2) + 2-Methyl-1-hydroxypropyl-TPP  (intracellular)
   Genes: PTT_01849 or PTT_13322
   KEGG R07599

11. R07600, EC 1.2.4.4
   H(+) + [Dihydrolipoyllysine-residue (2-methylpropanoyl)transferase] S-(2-methylpropanoyl)dihydrolipoyllysine + Thiamine diphosphate <-> 2-Methyl-1-hydroxypropyl-TPP + Enzyme N6-(lipoyl)lysine  (intracellular)
   Genes: PTT_01849 or PTT_13322
   KEGG R07600

12. enzyme N6-(dihydrolipoyl)lysine:NAD+ oxidoreductase, EC 1.8.1.4
   H(+) + NADH(2-) + Enzyme N6-(lipoyl)lysine <-> dihydrolipoylprotein + NAD(+)  (intracellular)
   Genes: PTT_17931 or PTT_07092 or PTT_17481 or PTT_01849 or PTT_09348 or PTT_13322 or PTT_07156 or PTT_11274 or PTT_12165 or PTT_16162
   KEGG R07618

13. (S)-2-methylbutanoyl-CoA:enzyme N6-(dihydrolipoyl)lysine S-(2-methylbutanoyl)transferase, EC 2.3.1.168
   dihydrolipoylprotein + 2-methylbutanoyl-CoA <-> CoA + [Dihydrolipoyllysine-residue (2-methylpropanoyl)transferase] S-(2-methylbutanoyl)dihydrolipoyllysine  (intracellular)
   Genes: PTT_09348 or PTT_01849 or PTT_13322 or PTT_17931
   KEGG R03174

14. R07604, EC 1.2.4.4
   H(+) + [Dihydrolipoyllysine-residue (2-methylpropanoyl)transferase] S-(2-methylbutanoyl)dihydrolipoyllysine + Thiamine diphosphate <-> 2-Methyl-1-hydroxybutyl-TPP + Enzyme N6-(lipoyl)lysine  (intracellular)
   Genes: PTT_01849 or PTT_13322 or PTT_09348 or PTT_17931
   KEGG R07604

15. R07603, EC 1.2.4.4
   2 H(+) + (S)-3-methyl-2-oxovalerate + Thiamine diphosphate <-> CO(2) + 2-Methyl-1-hydroxybutyl-TPP  (intracellular)
   Genes: PTT_01849 or PTT_13322 or PTT_09348 or PTT_17931
   KEGG R07603

16. (S)-Methylmalonate semialdehyde:NAD+ oxidoreductase (CoA-propanoylating), EC 1.2.1.27
   CoA + NAD(+) + (S)-methylmalonate semialdehyde <-> NADH(2-) + CO(2) + propionyl-CoA(4-)  (intracellular)
   Genes: PTT_03529
   KEGG R00935

17. R07601, EC 1.2.4.4
   2 H(+) + 4-methyl-2-oxopentanoate + Thiamine diphosphate <-> CO(2) + 3-Methyl-1-hydroxybutyl-TPP  (intracellular)
   Genes: PTT_01849 or PTT_13322
   KEGG R07601

18. R07602, EC 1.2.4.4
   H(+) + [Dihydrolipoyllysine-residue (2-methylpropanoyl)transferase] S-(3-methylbutanoyl)dihydrolipoyllysine + Thiamine diphosphate <-> 3-Methyl-1-hydroxybutyl-TPP + Enzyme N6-(lipoyl)lysine  (intracellular)
   Genes: PTT_01849 or PTT_13322
   KEGG R07602

19. (S)-Methylmalonate semialdehyde:NAD+ oxidoreductase, EC 1.2.1.3
   H2O + NAD(+) + (S)-methylmalonate semialdehyde <-> 2 H(+) + NADH(2-) + methylmalonate(2-)  (intracellular)
   Genes: PTT_20217
   KEGG R03869

20. L-leucine:NAD+ oxidoreductase (deaminating), EC 1.4.1.9
   H(+) + NADH(2-) + NH4(+) + 4-methyl-2-oxopentanoate <-> L-leucine zwitterion + H2O + NAD(+)  (intracellular)
   Genes: PTT_09354 or PTT_11141 or PTT_19628
   KEGG R01088

21. L-Leucine:2-oxoglutarate aminotransferase, EC 2.6.1.42, 2.6.1.6, 2.6.1.67
   4-methyl-2-oxopentanoate + L-glutamate <-> L-leucine zwitterion + 2-oxoglutarate  (intracellular)
   Genes: PTT_09354 or PTT_11141 or PTT_19628
   KEGG R01090

22. L-Valine:2-oxoglutarate aminotransferase, EC 2.6.1.42, 2.6.1.6
   3-methyl-2-oxobutanoate + L-glutamate <-> L-valine zwitterion + 2-oxoglutarate  (intracellular)
   Genes: PTT_09354 or PTT_11141 or PTT_19628
   KEGG R01214

23. L-Isoleucine:2-oxoglutarate aminotransferase, EC 2.6.1.42, 2.6.1.67
   2-oxoglutarate + L-isoleucine zwitterion <-> (S)-3-methyl-2-oxovalerate + L-glutamate  (intracellular)
   Genes: PTT_09354 or PTT_11141 or PTT_19628
   KEGG R02199

24. L-Isoleucine:oxygen oxidoreductase (deaminating), EC 1.4.3.2
   H2O + L-isoleucine zwitterion + dioxygen <-> NH4(+) + hydrogen peroxide + (S)-3-methyl-2-oxovalerate  (intracellular)
   Genes: PTT_09354 or PTT_11141 or PTT_19628
   KEGG R02197

25. L-Valine:NAD+ oxidoreductase(deaminating), EC 1.4.1.23, 1.4.1.9
   H(+) + NADH(2-) + NH4(+) + 3-methyl-2-oxobutanoate <-> L-valine zwitterion + H2O + NAD(+)  (intracellular)
   Genes: PTT_09354 or PTT_11141 or PTT_19628
   KEGG R01434

26. L-3-amino-isobutanoate:2-oxoglutarate aminotransferase, EC 2.6.1.22
   2-oxoglutarate + (S)-3-aminoisobutyric acid zwitterion <-> L-glutamate + (S)-methylmalonate semialdehyde  (intracellular)
   Genes: PTT_06674
   KEGG R04188

27. 2-methylpropanoyl-CoA:enzyme N6-(dihydrolipoyl)lysine S-(2-methylpropanoyl)transferase, EC 2.3.1.168
   dihydrolipoylprotein + isobutyryl-CoA <-> CoA + [Dihydrolipoyllysine-residue (2-methylpropanoyl)transferase] S-(2-methylpropanoyl)dihydrolipoyllysine  (intracellular)
   Genes: PTT_09348
   KEGG R02662

28. 3-methylbutanoyl-CoA:enzyme N6-(dihydrolipoyl)lysine S-(3-methylbutanoyl)transferase, EC 2.3.1.168
   dihydrolipoylprotein + isovaleryl-CoA <-> CoA + [Dihydrolipoyllysine-residue (2-methylpropanoyl)transferase] S-(3-methylbutanoyl)dihydrolipoyllysine  (intracellular)
   Genes: PTT_09348
   KEGG R04097

29. (S)-3-Hydroxyisobutyryl-CoA hydro-lyase, EC 4.2.1.17
   H2O + methacrylyl-CoA <-> (S)-3-hydroxyisobutyryl-CoA  (intracellular)
   Genes: PTT_08706
   KEGG R04224

30. (S)-3-Hydroxyisobutyryl-CoA hydrolase, EC 3.1.2.4
   H2O + (S)-3-hydroxyisobutyryl-CoA <-> H(+) + CoA + 3-hydroxy-2-isobutyrate  (intracellular)
   Genes: PTT_16835
   KEGG R05064

31. 2-methylpropanoyl-CoA:(acceptor) 2,3-oxidoreductase, EC 1.3.8.1, 1.3.8.7, 1.3.99.-, 1.3.99.12
   AH2 + methacrylyl-CoA <-> isobutyryl-CoA + an oxidized electron acceptor  (intracellular)
   Genes: PTT_15669 or PTT_16712
   KEGG R02661

32. (S)-2-methylbutanoyl-CoA:acceptor 2,3-oxidoreductase, EC 1.3.8.1, 1.3.8.7, 1.3.99.12, 1.3.99.2, 1.3.99.3
   AH2 + 2-methylbut-2-enoyl-CoA <-> 2-methylbutanoyl-CoA + an oxidized electron acceptor  (intracellular)
   Genes: PTT_15669 or PTT_16712
   KEGG R03172

Genes: PTT_17931, PTT_07092, PTT_17481, PTT_01849, PTT_09348, PTT_13322, PTT_07156, PTT_11274, PTT_12165, PTT_16162, PTT_11734, PTT_13196, PTT_13677, PTT_08653, PTT_02799, PTT_13311, PTT_17323, PTT_07044, PTT_11603, PTT_08706, PTT_18717, PTT_15669, PTT_16712, PTT_09354, PTT_11141, PTT_19628, PTT_20217, PTT_03529, PTT_06674, PTT_16835